# Phytohormone action > auxin > transport > polar auxin transport

Organism: Tarenaya hassleriana
Source: MapMan bin assignment (PLAZA 5.0)

Phytohormone action > auxin > transport > polar auxin transport > auxin transporter (PIN) (8):
THA.LOC104802948, THA.LOC104805063, THA.LOC104811760, THA.LOC104812073, THA.LOC104812169, THA.LOC104821044, THA.LOC104823010, THA.LOC104824144

Phytohormone action > auxin > transport > polar auxin transport > regulatory kinase (PINOID) (2):
THA.LOC104815419, THA.LOC104820672

Phytohormone action > auxin > transport > polar auxin transport > regulatory protein (BIG) (1):
THA.LOC104802985

Identifier: 11.2.4.1
Parent bin: Phytohormone action > auxin > transport
Child terms with annotated genes: Phytohormone action > auxin > transport > polar auxin transport > auxin transporter (PIN) (8); Phytohormone action > auxin > transport > polar auxin transport > regulatory kinase (PINOID) (2); Phytohormone action > auxin > transport > polar auxin transport > regulatory protein (BIG) (1)
